Glycolysis in Meinhardsimonia xiamenensis

Class: Carbohydrate degradation. Proteins placed by automatic annotation (unreviewed entries).

Sub-pathway: D-glyceraldehyde 3-phosphate and glycerone phosphate from D-glucose
Step 2 of 4: glucose-6-phosphate isomerase (EC 5.3.1.9). Genes: pgi (SAMN05216257_103378, A0A1G9D814)
  alpha-D-glucose 6-phosphate = beta-D-fructose 6-phosphate [RHEA:11816]

Sub-pathway: D-glyceraldehyde 3-phosphate from glycerone phosphate
Step 1 of 1: triose-phosphate isomerase (EC 5.3.1.1). Genes: tpiA (SAMN05216257_102502, A0A1G9BEY5)
  D-glyceraldehyde 3-phosphate = dihydroxyacetone phosphate [RHEA:18585]

Sub-pathway: pyruvate from D-glyceraldehyde 3-phosphate
Step 2 of 5: phosphoglycerate kinase (EC 2.7.2.3). Genes: pgk (SAMN05216257_105223, A0A1G9FJT2)
  (2R)-3-phosphoglycerate + ATP = (2R)-3-phospho-glyceroyl phosphate + ADP [RHEA:14801]
Step 3 of 5: phosphoglycerate mutase (2,3-diphosphoglycerate-dependent) (EC 5.4.2.11); phosphoglycerate mutase (2,3-diphosphoglycerate-independent) (EC 5.4.2.12). Genes: gpmI (SAMN05216257_104172, A0A1G9E6I1)
  (2R)-2-phosphoglycerate = (2R)-3-phosphoglycerate [RHEA:15901]
Step 4 of 5: phosphopyruvate hydratase (EC 4.2.1.11). Genes: eno (SAMN05216257_102602, A0A1G9BMF8)
  (2R)-2-phosphoglycerate = phosphoenolpyruvate + H2O [RHEA:10164]
Step 5 of 5: pyruvate kinase (EC 2.7.1.40). Genes: SAMN05216257_101736 (A0A1G8ZGY0)
  pyruvate + ATP = phosphoenolpyruvate + ADP + H(+) [RHEA:18157]
